Pathway: Collecting duct acid secretion - Herpailurus yagouaroundi (jaguarundi)
KEGG pathway pyu04966
Organism: Herpailurus yagouaroundi (jaguarundi) (Eukaryotes > Animals > Mammals > Carnivora)
The steps and any description are KEGG's general ones. This genome's genes are matched to them by orthology.
Class: Organismal Systems > Excretory system

Genes
ATP4B (121037674): potassium-transporting ATPase subunit beta [K01543; EC 7.2.2.19]
ATP6V1A (121036251): V-type proton ATPase catalytic subunit A [K02145; EC 7.1.2.2]
ATP6V0D2 (121038033): V-type proton ATPase subunit d 2 [K02146]
ATP6V0D1 (121045454): V-type proton ATPase subunit d 1 [K02146]
ATP6V1B1 (121019276): V-type proton ATPase subunit B, kidney isoform [K02147]
ATP6V1B2 (121039906): V-type proton ATPase subunit B, brain isoform [K02147]
ATP6V1C1 (121042818): V-type proton ATPase subunit C 1 [K02148]
ATP6V1C2 (121044095): V-type proton ATPase subunit C 2 isoform X1 [K02148]
ATP6V1D (121031937): V-type proton ATPase subunit D isoform X1 [K02149]
ATP6V1E2 (121016331): V-type proton ATPase subunit E 2 isoform X1 [K02150]
ATP6V1E1 (121022068): V-type proton ATPase subunit E 1 [K02150]
121019090: V-type H+-transporting ATPase subunit F [K02151]
ATP6V1F (121028368): V-type proton ATPase subunit F [K02151]
ATP6V1G2 (121022356): V-type proton ATPase subunit G 2 isoform X1 [K02152]
ATP6V1G3 (121022422): V-type proton ATPase subunit G 3 [K02152]
ATP6V1G1 (121034879): V-type proton ATPase subunit G 1 [K02152]
ATP6V0E1 (121011121): V-type proton ATPase subunit e 1 [K02153]
ATP6V0E2 (121028133): V-type proton ATPase subunit e 2 [K02153]
ATP6V0A2 (121010405): V-type proton ATPase 116 kDa subunit a2 isoform X1 [K02154]
TCIRG1 (121023776): V-type proton ATPase 116 kDa subunit a3 [K02154]
ATP6V0A4 (121028270): V-type proton ATPase 116 kDa subunit a [K02154]
ATP6V0A1 (121045028): V-type proton ATPase 116 kDa subunit a1 isoform X1 [K02154]
ATP6V0C (121019667): V-type proton ATPase 16 kDa proteolipid subunit [K02155]
SLC4A1 (121045093): band 3 anion transport protein isoform X1 [K06573]
SLC12A7 (121021786): solute carrier family 12 member 7 isoform X1 [K13627]
CA2 (121038035): carbonic anhydrase 2 [K18245; EC 4.2.1.1]
